Phosphatidylcholine biosynthesis in Rhizopogon vinicolor AM-OR11-026

Class: Phospholipid metabolism. Proteins placed by automatic annotation (unreviewed entries).

Member: phosphatidylethanolamine N-methyltransferase (EC 2.1.1.17). Genes: K503DRAFT_268559 (A0A1B7MWG4)
  a 1,2-diacyl-sn-glycero-3-phosphoethanolamine + S-adenosyl-L-methionine = a 1,2-diacyl-sn-glycero-3-phospho-N-methylethanolamine + S-adenosyl-L-homocysteine + H(+) [RHEA:11164]
Member: phosphatidyl-N-methylethanolamine N-methyltransferase (EC 2.1.1.71). Genes: K503DRAFT_724988 (A0A1B7MNA8)
  a 1,2-diacyl-sn-glycero-3-phospho-N-methylethanolamine + S-adenosyl-L-methionine = a 1,2-diacyl-sn-glycero-3-phospho-N,N-dimethylethanolamine + S-adenosyl-L-homocysteine + H(+) [RHEA:32735]
  a 1,2-diacyl-sn-glycero-3-phospho-N,N-dimethylethanolamine + S-adenosyl-L-methionine = a 1,2-diacyl-sn-glycero-3-phosphocholine + S-adenosyl-L-homocysteine + H(+) [RHEA:32739]
Other members. Genes: K503DRAFT_694649 (A0A1B7MVV3)
